Organism: Gomphillus americanus. Proteins placed by automatic annotation (unreviewed entries).

Other members. Genes: ISU1 (GOMPHAMPRED_006831, A0A8H3IB17)

Pathway: iron-sulfur cluster biosynthesis (cofactor biosynthesis) in Gomphillus americanus.
